A pathway in Gallus gallus.

Steps of the pathway (the order is not curated; it follows the arrows of the diagram):
1. CR2 leads to CD19 {P} (B cell receptor activation leads to the interaction of extracellular part of CD19 with CR2 in Daudi B cells.)
2. CD19 {P} leads to CD81 (B cell receptor activation leads to the interaction of extracellular part of CD19 with CD81 in Daudi B cells.)
3. CD19 {P} leads to GRB2
4. CD19 {P} leads to VAV1
5. CD19 {P} leads to PIK3R1 (B cell receptor activation leads to the interaction of tyrosine phosphorylated CD19 with p85 subunits of PI3-kinase in Daudi B cells.)
6. CD19 {P} leads to PLCG2 (BCR stimulation leads to CD19 association with Plcg2 in Daudi cells.)
7. CD22 leads to INPP5D
8. CD22 leads to PTPN6 (Upon BCR stimulation, tyrosine phosphorylated CD22 binds and activates SHP-1 in B cells.)
9. CD22 leads to GRB2
10. CD22 leads to SHC1 (BCR stimulation leads to the association of SHC1 to tyrosine phosphorylated C-terminal of CD22 in murine K46 and BAL17IgM cells.)
11. PTPN18 leads to TEC (BCR activation induces the dephosphorylation of TEC by PTPN18 in COS7 cells.)
12. TEC leads to TEC
13. TEC leads to (PLCG1, PLCG2 {P}) (TEC phosphorylates PLCG2 at the Tyr753, Tyr759 site upon BCR stimulation in XLA-1 B cells.)
14. DAG leads to RASGRP3 (dashed line)
15. RASGRP3 leads to H-RAS {GTP} (dashed line)
16. H-RAS {GTP} leads to BRAF {P}
17. PTPN6 leads to PI-4,5-P2 (promoted by (PIP5K1A, PIP5K1C, PIP5K1B); dashed line)
18. PI-4,5-P2 leads to IP3 + DAG (promoted by (PLCG1, PLCG2 {P}); dashed line)
19. IP3 leads to Ca2+ (dashed line)
20. PTPN6 leads to SH2D6 {P}
21. SH2D6 {P} leads to VAV2 + (GRB2, SHC1, SOS1)
22. SH2D6 {P} leads to (PLCG1, PLCG2 {P}) (B cell receptor activation leads to the interaction of SH2 domain of Plcg2 with Blnk in DT40 B cells and the interaction is dependent on the phosphorylation of Tyr189 of BLNK.)
23. SH2D6 {P} leads to NCK1 {P}
24. SH2D6 {P} leads to MAP4K1 (BCR stimulation leads to tyrosine phosphorylation of MAP4K1 and its interaction to SH2 domain of BLNK in Murine WEHI231 B cells.)
25. VAV2 leads to CRK
26. CRK leads to KLF11
27. CRK leads to RAPGEF1 (Upon BCR activation, SH3 domain of Crk bind C3G in RAMOS human B lymphoma cells.)
28. RAPGEF1 leads to BRAF {P}
29. MAP4K1 leads to DAPP1 (BCR stimulation leads to the association of Bam32 with HPK1 in splenic B cells.)
30. CRKL leads to KLF11
31. CRKL leads to RAPGEF1 (BCR stimulation leads to the association of Rapgef1 with CRKL in RAMOS B cells.)
32. PLCG2 {P} -- PLCG1
33. DAG leads to PRKCB (dashed line)
34. PRKCB leads to CARD11
35. PRKCB leads to IKBKB {P} (PRKCB1 phosphorylates IKBKB upon BCR stimulation in murine splenic B cells.)
36. PRKCB leads to CHUK (PRKCB1 phosphorylates CHUK upon BCR stimulation in murine splenic B cells.)
37. MALT1 leads to MAP3K7 (dashed line)
38. MAP3K7 leads to CHUK (dashed line)
39. Calmodulin leads to CAMK2A (dashed line)
40. Calmodulin leads to Calcineurin (dashed line)
41. CAMK2A leads to CAMK2A [nucleus] (dashed line)
42. CAMK2A [nucleus] leads to ETS1 [nucleus] (B cell activation induces the phosphorylation of ETS1.)
43. Calcineurin leads to NFATC2 (dashed line)
44. PRKCD {P} leads to RPS6KA1 {P} (dashed line)
45. RPS6KA1 {P} leads to RPS6KA1 [nucleus] (dashed line)
46. RPS6KA1 [nucleus] leads to CREB1 [nucleus] (RPS6KA1 phosphorylates CREB1 at the Ser133 site upon BCR stimulation in Bal17 B cells.)
47. CREB1 [nucleus] -> MEF2C RNA [nucleus] (transcription/translation)
48. CREB1 [nucleus] -> MEF2D RNA [nucleus] (transcription/translation) (BCR stimulation induces the upregulation of MEF2D)
49. RAF1 {P} leads to MAP2K1 {P}
50. IKBKG leads to NFKBIA {P}
51. NFKBIA {P} leads to NFKB1 {P}
52. PDPK2 {P} leads to AKT1 {P} (PDPK1 phosphorylates AKT1 at the Ser473 site upon stimulation of BCR in murine splenic B cells.)
53. AKT1 {P} leads to GSK3A
54. AKT1 {P} leads to GSK3B
55. AKT1 {P} leads to FOXO1 (AKT1 phosphorylates FOXO1 at the Thr24 site upon BCR stimulation in A20 cells.)
56. MAP2K2 {P} leads to MAPK3 {P}
57. NFATC3 leads to NFATC2 [nucleus] (dashed line)
58. MAPK3 {P} leads to MAPK3 [nucleus] (dashed line)
59. MAPK9 {P} leads to MAPK8 [nucleus] (dashed line)
60. REL {P} leads to NFKB1 [nucleus] (dashed line)
61. MAPK3 leads to ELK1 [nucleus] (MAPK1 phosphorylates ELK1 upon BCR stimulation in DT40 cells.)
62. MAPK3 leads to BCL6 [nucleus]
63. MAPK3 leads to MYC [nucleus]
64. ELK1 [nucleus] -> MYC RNA [nucleus] (transcription/translation)
65. ELK1 [nucleus] -> ILF2 RNA [nucleus] (transcription/translation) (BCR stimulation induces the upregulation of ILF2 through ERK pathway)
66. (MAPK9, MAPK8) leads to ATF2 [nucleus]
67. NFATC3 [nucleus] -> IRF4 RNA [nucleus] (transcription/translation) (BCR stimulation induces the upregulation of IRF4 through NFAT pathway)
68. MAPK9 [nucleus] leads to JUN [nucleus] (MAPK8 phosphorylates JUN upon BCR stimulation in DT40 cells.)
69. REL [nucleus] -> E2F3 RNA [nucleus] (transcription/translation) (BCR stimulation leads to the upregulation of E2F3 through NFKB pathway.)
70. (CD79B, CD79A) leads to LCK {P} (Ligand activated BCR induces the interaction of CD79A with Lck.)
71. (CD79B, CD79A) leads to FYN {P} (B cell receptor activation leads to the interaction of SH2 domain of Fyn with phosphorylated CD79A in B cells and J558L3 cells.)
72. (CD79B, CD79A) leads to BLK {P} (B cell receptor activation leads to the interaction of Blk with heterodimeric complex of CD79A and CD79B in J558L3 cells and COS cells.)
73. (CD79B, CD79A) leads to (GRB2, SHC1, SOS1)
74. LCK {P} leads to SYK {P}
75. SYK {P} leads to (CD79B, CD79A) (Phosphorylation of CD79B by SYK.)
76. SYK {P} leads to HCLS1 (BCR stimulation induced SYK mediated HCLS1 tyrosine phosphorylation in WEHI-231 cells.)
77. SYK {P} leads to (GRB2, SHC1, SOS1) (Upon stimulation of BCR, SYK phosphorylates SHC1 at the Tyr349, Tyr427 site in Bal-17 B cells.)
78. SYK {P} leads to SYK {P}
79. SYK {P} leads to SH3BP2 (BCR stimulation leads to the association of SH3BP2 SH2 domain with Syk in Daudi B cells.3BP2 is a substrate of the protein-tyrosine kinase Syk, which phosphorylates it on Tyr174, Tyr183, and Tyr446.)
80. SYK {P} leads to VAV1 {P}
81. SYK {P} leads to SH2D6 {P} + BTK (Upon BCR stimulation, SYK phosphorylates BLNK at the Tyr72, Tyr84, Tyr96 site in Daudi cells)
82. SYK {P} leads to CBL {P} + GAB2 {P}
83. (GRB2, SHC1, SOS1) leads to VAV1 {P}
84. (GRB2, SHC1, SOS1) leads to PTPN11 {P}
85. (GRB2, SHC1, SOS1) leads to LAT2 (BCR stimulation leads to rapid tyrosine phosphorylation of Lat2 and its interaction with cytoplasmic signaling molecule Grb2 in Ramos and THP-1 cells.)
86. (GRB2, SHC1, SOS1) leads to H-RAS {GTP} (dashed line)
87. VAV1 {P} leads to (RAC2, RAC1) (dashed line)
88. (RAC2, RAC1) leads to CDC42 (dashed line)
89. CDC42 leads to MAP2K6 {P} (dashed line)
90. MAP2K6 {P} leads to MAPK8 {P} (dashed line)
91. MAP2K6 {P} leads to MAPK14 {P} (dashed line)
92. MAPK14 {P} leads to MAPK14 [nucleus] (dashed line)
93. MAPK14 [nucleus] leads to ATF2 [nucleus]
94. MAPK14 [nucleus] leads to MAX [nucleus] (BCR activation induces the phosphorylation of MAX by MAPK14)
95. PTPN11 {P} leads to GAB2 {P}
96. PTPN11 {P} leads to GAB1 {P} (B cell receptor activation induces tyrosine phosphorylation of Gab1 and its interaction with PTPN11 in Ramos B cells.)
97. GAB2 {P} leads to (PIK3R1 {P}, PIK3R2 {P}, PIK3CG {P}) (upon BCR ligation GAB2,p85 subunit of PI3K and SHP2 form a complex in murine 38c13 cells.)
98. (PIK3R1 {P}, PIK3R2 {P}, PIK3CG {P}) leads to PDPK1 {P} (dashed line)
99. GAB1 {P} leads to (PIK3R1 {P}, PIK3R2 {P}, PIK3CG {P}) (B cell receptor activation induces tyrosine phosphorylation of Gab1 and its interaction with p85 subunits of PI3-kinase via its SH2 domain in Ramos B cells.)
100. GAB1 {P} leads to MAPK4 (phosphorylated MAPK4 binds to Gab1 in BCR stimulated mature B cells.)
101. LAT2 leads to VAV2
102. LAT2 leads to GAB1 {P}
103. SH3BP2 leads to VAV1 {P} (BCR activation induces the tyrosine phosphorylation of SH3BP2 (adaptor 3BP2) and Vav1 and enhanced Vav1 interaction with PRI domain of SH3BP2 in Daudi B cells.)
104. CBL {P} leads to CRK + CRKL (Upon activation of BCR, Cbl is phosphorylated and binds to the SH2 domain of Crk in Ramos B cells.)
105. CBL {P} leads to (PIK3R1 {P}, PIK3R2 {P}, PIK3CG {P})
106. FYN {P} leads to SH3BP2 (3BP2 is tyrosine phosphorylated by Fyn following BCR aggregation on B lymphoma cells.)
107. LYN leads to CD19 {P}
108. LYN leads to (CD79B, CD79A) (BCR activation induces association and phosphorylation of CD79A by LYN in B cells)
109. LYN leads to HCLS1 (BCCR activation induces the phosphorylation of HCLS1 by LYN in M1 cells.)
110. LYN leads to LYN
111. LYN leads to SYK {P}
112. LYN leads to TEC
113. LYN leads to BTK (Upon stimulation of BCR receptor, LYN phosphorylates BTK at Tyr551 site in Ramos B and NIH 3T3 cells.)
114. LYN leads to CBL {P}
115. BTK leads to (PIP5K1A, PIP5K1C, PIP5K1B) (BTK associates with PIP5K's upon BCR activation in BCR stimulated Ramos, A20 and primary splenic B cells.)
116. BTK leads to GTF2I (Upon BCR stimulation BAP135 is associated with PH domain of BTK in Ramos and 293 cells.)
117. BTK leads to BTK
118. BTK leads to (PLCG1, PLCG2 {P})
119. BTK leads to SH2D6 {P}
120. BTK leads to PIK3AP1 (BTK phosphorylates PIK3AP1 upon BCR stimulation in mouse splenic B cells.)
121. BTK leads to PRKCB
122. PIK3AP1 leads to (PIK3R1 {P}, PIK3R2 {P}, PIK3CG {P})

Also drawn, without a connecting line: PTPRC

Gene products (92): PDPK1, REL, RELA, NFKB1, CHUK, IKBKG, ILF2, RAF1, MAP3K7, H-RAS, CREB1, MEF2C, RAC2, HCLS1, CAMK2A, KLF11, SH3BP2, MAP2K6, VAV2, RASGRP3, NFATC2, PRKCD, BCL6, NCK1, INPP5D, GRB2, VAV1, RPS6KA1, MYC, MALT1, CD79B, NFATC3, SYK, BRAF, CRK, PLCG1, SHC1, AKT1, PTPRC, FOXO1, PTPN6, GAB2, PIK3R1, PTPN11, MAPK3, PIK3R2, PIK3CG, PLCG2, GAB1, MAPK14, MAP2K2, LYN, PIK3AP1, ETS1, GSK3A, LAT2, RAC1, RAPGEF1, CD81, GSK3B, MAX, BTK, CDC42, CBL, MAPK4, MAPK8, MAPK9, SH2D6, BLK, PIP5K1A, TEC, CRKL, LCK, MAP2K1, FYN, JUN, PIP5K1C, PIP5K1B, PRKCB, BCL10, CARD11, IKBKB, GTF2I, NFKBIA, ATF2, SOS1, CR2, DAPP1, MAP4K1, E2F3, MEF2D, IRF4

This is the pathway: B cell receptor signaling
Gallus gallus pathway, WikiPathways WP23
This pathway was inferred from Homo sapiens pathway WP23.gpml (WP23_r137492) with a 84.0% conversion rate.
Classified as: B cell receptor signaling pathway; B cell; signaling pathway pertinent to immunity

The functional B-cell receptor is a multi-protein complex consisting of an antigen binding subunit and a signaling subunit. The antigen binding subunit is the membrane bound immunoglobulin and the signaling subunit consists of the Igα and Igβ proteins, which are covalently bound to each other. Both Igα and Igβ proteins have an immunoreceptor tyrosine -based activation motif (ITAM) each in its cytoplasmic region, which is responsible for the initiation and propagation of signaling. Antigen binding to the immunoglubulin results in the aggregation of both the immunoglobulin and the Igα/β subunits. This results in the phosphorylation of the tyrosine residues in the ITAM motif of the Igα/β subunits by the src-family of protein tyrosine kinases Lyn and Syk. The Src family kinases are initially in the proximity of the BCR as a result of membrane anchoring by virtue of its their acetylation. The N-terminal region of the kinases can also interact with the non-phosphorylated ITAMs of Igα. This association is further enhanced upon BCR engagement as a result of accumulation in BCR containing lipid rafts and SH2 domain mediated binding to the phosphorylated tyrosine residues in ITAMs. This increased association helps in amplifying the BCR mediated signaling. Doubly phosphorylated Igα/β ITAMs are necessary for efficient recruitment of Syk and its activation. Activated Syk then phsophorylates the adapter molecule B cell linker protein (BLNK), which acts as molecular scaffold for the recruitment of multiple effectors and hence the propagation of multiple signaling pathways. BLNK binds to Btk and PLCγ2 which results in optimal phosphorylation and activation of PLC. This is an important mechanism which links BCR to Ca2+ signaling. Apart from the PLC mediated Ca2+ signaling, BCR triggering also results in the the activaion of phosphatidylinositol-3 kinase (PI-3K). This activation takes place through the recruitment of p85 adaptor subunit of PI-3K to CD19 co-receptor, which is phosphorylated by Lyn on its cytoplasmic Y-X-X-M motif. Alternatively, PI-3K can be recruited to the plasma membrane by other adapter molecules including PIK3AP, CBL or GAB1/2. PI-3K catalyzes the phosphorylation of phosphatidylinositol 4,5-bisphosphate to phosphatidyl inositol 3,4,5-bisphosphate. Akt, a serine threonine kinase, is recruited to the plasma membrane by virtue of its N-terminal PH-domain where it is activated by conformational changes and phosphorylation. Activated Akt phosphorylates several substrates resulting in diverse physiological consequences: Forkhead transcription factors - resulting in its degradation and hence inhibition of expression of pro-apoptotic genes, glycogen synthase kinase-3 GSK3 -leading to its inhibition and hence regulation of cell-cycle. The tanscription factor NF-kappaB is also found to be activated in BCR signaling in a Btk, PI-3K and PKC dependent manner. 
BCR engagement can also result in the association of GRB2/SOS complex with either SHC or BLNK, which results in the activation of the Ras/Raf/MEK/ERK signaling cascade. This cascade leads to the activation of transcription factors including ELK and MYC. BCR activation also results in the activation of JNKs and p38MAPK.


Please access this pathway at NetSlim database.

If you use this pathway, please cite following paper:
Kandasamy, K., Mohan, S. S., Raju, R., Keerthikumar, S., Kumar, G. S. S., Venugopal, A. K., Telikicherla, D., Navarro, J. D., Mathivanan, S., Pecquet, C., Gollapudi, S. K., Tattikota, S. G., Mohan, S., Padhukasahasram, H., Subbannayya, Y., Goel, R., Jacob, H. K. C., Zhong, J., Sekhar, R., Nanjappa, V., Balakrishnan, L., Subbaiah, R., Ramachandra, Y. L., Rahiman, B. A., Prasad, T. S. K., Lin, J., Houtman, J. C. D., Desiderio, S., Renauld, J., Constantinescu, S. N., Ohara, O., Hirano, T., Kubo, M., Singh, S., Khatri, P., Draghici, S., Bader, G. D., Sander, C., Leonard, W. J. and Pandey, A. (2010). NetPath: A public resource of curated signal transduction pathways.  Genome Biology . 11:R3.

Proteins on this pathway have targeted assays available via the CPTAC Assay Portal

Diagram labels: Co-stimulatory regulation; Legend; Protein; mRNA; Enzyme complex; Protein-protein interaction; Protein - protein dissociation; Leads to through unknown mechanism; Positive regulation of gene expression; Negative regulation of gene expression; Auto catalysis; Phosphorylation; Dephosphorylation; Ubiquitination; Inhibition; Transport; Induced catalysis; Induced activation; Small molecule; Molecule; Nucleus
References:
- Kandasamy K et al. (2010) NetPath: a public resource of curated signal transduction pathways. Genome Biol. PMID 20067622